# Aspergillus fumigatus Af293 (Aspfu1)

Carbohydrate-active enzymes of this genome, by CAZy family (JGI protein ids).
Taxonomy ID: 330879
Lineage: cellular organisms; Eukaryota; Opisthokonta; Fungi; Dikarya; Ascomycota; saccharomyceta; Pezizomycotina; leotiomyceta; Eurotiomycetes; Eurotiomycetidae; Eurotiales; Aspergillaceae; Aspergillus; Aspergillus subgen. Fumigati; Aspergillus fumigatus
PMID: 16372009
Glycoside Hydrolases (GH) in 281 proteins; GlycosylTransferases (GT) in 110 proteins; Polysaccharide Lyases (PL) in 16 proteins; Carbohydrate Esterases (CE) in 26 proteins; Auxiliary Activitys (AA) in 37 proteins; Carbohydrate-Binding Modules (CBM) in 65 proteins

GH1
  4397
  1502
  9734
  8511
  1337
GH2
  7219
  7957
  8638
  4696
  7178
  2928
GH3
  5804
  39
  6507
  1605
  7525
  9456
  3472
  9358
  9616
  8500
  1558
  6518
  7943
  547
  4315
  8253
  9017
  3293
  8535
GH5
  334
  7824
  4026
  8964
  2436
  7220
  7997
  8613
  5958
  9343
  6083
GH5+CBM1
  8226
  2453
GH7
  7784
  8660
GH7+CBM1
  7348
  8227
GH10
  4650
  8246
  5403
GH10+CBM1
  8417
GH11
  3300
  8283
  3314
GH12
  441
  9018
  3622
  3383
GH13
  5464
  2824
  9745
  2649
  1953
  3886
  9039
  1380
  2650
  3358
GH13+CBM20
  1701
GH13+GH133
  190
GH13+GT5
  3359
  2616
  1408
GH15
  9288
  7884
GH15+CBM20
  1699
  3328
  5465
GH16
  2673
  2912
  5765
  7924
  496
  1481
  8505
  7491
  3570
  7172
  7168
  6128
  4064
GH17
  6669
  3296
  8299
  9604
  1010
GH18
  9222
  8002
  254
  4266
  3861
  6276
  9290
  9145
  6253
  6285
GH18+CBM18+GH18
  20
  3867
GH18+CBM19
  8917
GH20
  1693
  9550
GH23
  3555
GH25
  5866
  9736
  8086
GH27
  6113
  100
  7423
GH27+CBMnc
  7156
  4914
GH28
  9411
  4667
  584
  4013
  6835
  9767
  113
  9729
  5816
  1588
  7467
  9345
  9042
GH30
  9750
GH31
  1487
  5466
  290
  6250
  1678
  626
  2162
GH32
  1754
  5956
  7668
GH32+CBM38+GH32
  5951
GH33
  5806
GH35
  5970
  1535
  3306
  7743
  1284
GH36
  9263
  9260
  5282
GH37
  5780
GH38
  3965
GH39
  7484
GH43
  9519
  7344
  4593
  3432
  2952
  1597
  1694
  2071
  2891
  6651
  4055
GH43+CBM35
  7188
  9400
GH43+CBM91
  103
  1723
  9014
  8506
GH43+CBMnc
  2796
GH45+CBM1
  9076
GH47
  8736
  1321
  8297
  7756
  5458
  1641
GH51
  857
  2995
GH53
  660
GH54+CBM42
  8513
GH55
  1311
  4891
  4768
  3897
  8259
  8382
GH55+GHnc
  1672
GH62
  2753
GH63
  7587
GH65
  3495
GH67
  7208
GH71
  9648
  6293
  49
  2025
  9147
GH71+CBM24+CBM24
  309
GH71+CBM24+CBM24+CBM24
  9131
  9678
GH72
  8206
  1747
  4454
GH72+CBM43
  2156
  8302
  2760
  9361
GH74
  9298
  9382
GH75
  7317
  4629
  9244
  4785
GH76
  4719
  152
  3302
  3336
  3467
  1698
  4825
GH78
  583
  8906
  145
  8512
  3550
GH81
  392
GH88
  105
  8912
GH89
  2442
GH92
  4066
  8431
  943
  8874
  6834
GH93
  8273
  9044
  2082
GH95
  4396
  6020
GH105
  4840
  998
  2940
GH114
  3932
GH115
  8870
GH125
  3149
GH127
  758
GH128
  8257
  7912
GH131
  3021
  8237
GH132
  8948
  1261
GH134
  131
GH135
  3933
  9241
  5832
  5833
GH154
  7774
  8911
GH162
  1504
GH172
  5954
GH184
  9748
GHnc
  5139
  1957
  2720
GT1
  8889
  5768
  5840
  9714
  2647
  1852
  7045
  7771
  2759
GT2
  8754
  1125
  9220
  2822
  9606
  3623
  5979
  4181
  4573
  4977
  1817
  2821
  6613
GT3
  6148
GT4
  5831
  7241
  1561
  3930
  4346
  658
  7510
  7096
  1569
GT8
  7322
  525
  9322
  9417
GT15
  6856
  6174
  6993
GT20
  2029
  2028
  3719
  4872
  8353
  8797
  7199
GT21
  6745
GT22
  5369
  6405
  1254
  5719
GT24
  1867
GT31
  5468
  5797
  7380
GT32
  9352
  8458
  6650
  119
  7635
  9355
GT33
  8471
GT34
  2969
  5522
GT35
  1158
GT39
  3794
  9500
  734
GT41
  312
GT48
  8301
GT50
  8636
GT57
  3156
  3916
GT58
  6975
GT59
  2597
GT61
  5395
GT62
  1776
  5144
  3070
GT66
  9493
GT69
  8904
  9353
  2193
GT71
  7612
  8499
  7084
GT76
  1281
  5570
GT90
  141
  5860
  497
  6553
  527
GT91
  5927
  5928
GTnc
  3246
  9216
  9381
  3286
  9217
  9350
  9766
  7319
  3872
  3206
  8615
  167
PL1
  1710
  6804
  1706
  8492
  8905
  6822
PL3
  92
  9635
  9041
PL4
  1589
  9234
  4937
PL9
  4620
PL20
  6871
PL26
  8923
PL38
  3350
CE1+CBM1
  9701
CE4
  6919
  5445
CE5
  5837
  4874
  2918
  2440
CE5+CBM1
  3309
CE8
  9765
  9728
  3911
CE8+CE8+CE8
  9301
CE9
  30
  9460
CE12
  4582
  3199
  9691
CE15
  8491
CE16
  1692
  5893
CEnc
  2567
  1690
  293
AA1
  1429
  5872
  3225
  3226
  5854
  6279
AA2
  8413
  5367
AA3
  2961
  4718
  9459
  2980
  5966
  1001
  31
  1807
  3952
  3424
AA4
  4087
AA6
  256
AA8+AA3
  3232
  1748
AA9
  1121
  2931
  2925
  5243
AA9+CBM1
  3644
  8026
  9723
AA11
  3652
  6201
  8163
AA14
  1623
AA16
  1309
CBM1
  4912
  7496
CBM1+CE16
  1680
CBM1+GH5
  9741
CBM1+GH6
  3455
CBM1+GH62
  1722
CBM14
  8574
CBM18+CBM18+GH18
  8050
CBM18+CE4+CBM18
  8115
CBM18+GH16
  1941
CBM21
  2862
CBM24+CBM24
  2238
CBM32+AA5
  9084
CBM48
  7617
CBM48+GH13
  6836
CBM50
  7339
CBM50+CBM18+GH18
  6483
CBM50+CBM50
  8052
  1406
  8004
CBM50+CBM50+CBM18+GH18
  6295
  8427
CBM50+CBM50+CBM50
  6297
CBM63
  6595
CBM66+CBM66
  6484
CBM87+CE18
  3931